Organism: Parahaliea aestuarii. Proteins placed by automatic annotation (unreviewed entries).

Sub-pathway: D-ribose 5-phosphate from beta-D-ribopyranose
Step 2 of 2: ribokinase (EC 2.7.1.15). Genes: rbsK (FVW59_15250, A0A5C8ZR43)
  D-ribose + ATP = D-ribose 5-phosphate + ADP + H(+) [RHEA:13697]

Pathway: D-ribose degradation (carbohydrate metabolism) in Parahaliea aestuarii.
